Organism: Collybiopsis luxurians FD-317 M1. Proteins placed by automatic annotation (unreviewed entries).

Other members. Genes: GYMLUDRAFT_48741 (A0A0D0CHG9)

Pathway: N-glycan degradation (glycan metabolism) in Collybiopsis luxurians FD-317 M1.
